Carnitine biosynthesis in Tuber melanosporum Mel28

Class: Amine and polyamine biosynthesis. Proteins placed by automatic annotation (unreviewed entries).

Member: trimethyllysine dioxygenase (EC 1.14.11.8). Genes: GSTUM_00001459001 (D5G5S4)
  N(6),N(6),N(6)-trimethyl-L-lysine + 2-oxoglutarate + O2 = (3S)-3-hydroxy-N(6),N(6),N(6)-trimethyl-L-lysine + succinate + CO2 [RHEA:14181]
